One subsystem of EMBL GEMs Bacillus ndiopicus, a genome-scale metabolic model of Bacillus ndiopicus: 20 reactions and 17 genes.
The model file names no subsystems; reactions are grouped by the subsystem or pathway that their identifiers have in BiGG, VMH, KEGG or MetaCyc, so a group may be only a fragment of its pathway.

- N2-Acetyl-L-ornithine + H2O => Acetate + L Ornithine in the cytosol. Acetylornithine deacetylase (EC 3.5.1.14, 3.5.1.16), no gene assigned.
- Carbamoyl phosphate + L Ornithine <=> L-Citrulline + H+ + Phosphate in the cytosol. Ornithine carbamoyltransferase (EC 2.1.3.3), encoded by WP_042474802.1.
- 2-Oxoglutarate + L Ornithine => L-Glutamate + L-Glutamate 5-semialdehyde in the cytosol. Ornithine transaminase (EC 2.6.1.13), encoded by WP_042470364.1.
- L-Glutamate + 3-(Imidazol-4-yl)-2-oxopropyl phosphate => 2-Oxoglutarate + H+ + L-Histidinol phosphate in the cytosol. Histidinol phosphate transaminase (EC 2.6.1.9), encoded by WP_042476568.1 or WP_042478315.1.
- N2-Acetyl-L-ornithine + L-Glutamate <=> N-Acetyl-L-glutamate + L Ornithine in the cytosol. Ornithine transacetylase (EC 2.3.1.35), encoded by WP_042474567.1.
- L-Arginine + H2O => Urea + L Ornithine in the cytosol. Arginase (EC 3.5.3.1), encoded by WP_042477767.1.
- (R)-2,3-Dihydroxy-3-methylpentanoate => H2O + R 2 Oxo 3 methylpentanoate in the cytosol. Dihydroxy acid dehydratase  2 3 dihydroxy 3 methylpentanoate, encoded by WP_042473100.1.
- H2O + L-Isoleucine + Nicotinamide adenine dinucleotide <=> H+ + Nicotinamide adenine dinucleotide - reduced + Ammonium + R 2 Oxo 3 methylpentanoate in the cytosol. Isoleucine dehydrogenase (EC 1.4.1.20, 1.4.1.9), encoded by WP_042475333.1.
- L-Glutamine + 5-[(5-phospho-1-deoxyribulos-1-ylamino)methylideneamino]-1-(5-phosphoribosyl)imidazole-4-carboxamide => 5-Amino-1-(5-Phospho-D-ribosyl)imidazole-4-carboxamide + D-erythro-1-(Imidazol-4-yl)glycerol 3-phosphate + L-Glutamate + 2 H+ in the cytosol. Imidazole glycerol 3 phosphate synthase (EC 2.4.2.-, 4.1.3.-, 4.3.2.), encoded by WP_042476565.1.
- D-erythro-1-(Imidazol-4-yl)glycerol 3-phosphate + H+ => H2O + 3-(Imidazol-4-yl)-2-oxopropyl phosphate in the cytosol. Imidazoleglycerol phosphate dehydratase (EC 4.2.1.19), encoded by WP_042476570.1.
- H2O + 4-Imidazolone-5-propanoate => N-Formimidoyl-L-glutamate in the cytosol. Imidazolonepropionase (EC 3.5.2, 3.5.2.7), encoded by WP_042470327.1.
- H2O + N-Formimidoyl-L-glutamate => L-Glutamate + Formamide in the cytosol. Formimidoylglutamase (EC 3.5.3.8), encoded by WP_042470329.1.
- Coenzyme A + Nicotinamide adenine dinucleotide + S Methylmalonate semialdehyde => CO2 + Nicotinamide adenine dinucleotide - reduced + Propanoyl-CoA in the cytosol. Methylmalonate semialdehyde dehydrogenase  acylating, no gene assigned.
- H+ + H2O + 1-(5-Phosphoribosyl)-AMP => 1-(5-Phosphoribosyl)-5-[(5-phosphoribosylamino)methylideneamino]imidazole-4-carboxamide in the cytosol. Phosphoribosyl AMP cyclohydrolase (EC 3.5.4.19), encoded by WP_042476561.1.
- O-Succinyl-L-homoserine + Methanethiol => H+ + L-Methionine + Succinate in the cytosol. O succinylhomoserine lyase  methanethiol (EC 4.2.99.9), encoded by WP_042473116.1.
- Hydrogen peroxide + L-Methionine => H2O + L methionine R oxide in the cytosol. L methionine R oxide  H2O2, encoded by WP_042475516.1.
- Reduced thioredoxin + L methionine R oxide => H2O + L-Methionine + Oxidized thioredoxin in the cytosol. L methionine R oxide reductase  trdrd, encoded by WP_042475516.1.
- Hydrogen peroxide + L-Methionine => H2O + L Methionine S oxide in the cytosol. L methionine S oxide reductase  H2O2, encoded by WP_042475514.1.
- Reduced thioredoxin + L Methionine S oxide => H2O + L-Methionine + Oxidized thioredoxin in the cytosol. L methionine S oxide reductase  trdrd (EC 1.8.4.13, 1.8.4.14), encoded by WP_042475514.1.
- L-Aspartate + 2-keto-4-methylthiobutyrate => L-Methionine + Oxaloacetate in the cytosol. 2 keto 4 methylthiobutyrate transamination, encoded by WP_042470640.1.

Subsystem: Amino acids and related molecules